Organism: Sus scrofa

Inferred computationally, by protein orthology, from the curated human pathway; names of forms and residue numbers follow that pathway's proteins.

Steps:

1. HDAC1:2-containing complex binds HDAC2 Inhibitors
HDAC2 inhibitors + HDAC1:2-containing complex -> HDAC1:2-containing complex:HDAC2 inhibitors
Location: nucleoplasm
Where:
  HDAC2 inhibitors = any of PXD101, SAHA, FK228, LBH589, valproic acid
  PXD101 = belinostat [Guide to Pharmacology:7496]
  SAHA = vorinostat [Guide to Pharmacology:6852]
  FK228 = romidepsin [Guide to Pharmacology:7006]
  LBH589 = panobinostat [Guide to Pharmacology:7489]
  valproic acid = valproic acid [Guide to Pharmacology:7009]
  HDAC1:2-containing complex = any of Sin3A complex, NuRD complex, CoREST complex, BHC complex
  Sin3A complex = complex of Sin3a core complex, SAP30L, ARID4A, BRMS1
  Sin3a core complex = complex of RBBP7, SUDS3, SAP30, Ghost homologue of RBBP4, ARID4B, SAP18, HDAC1:HDAC2
  HDAC1:HDAC2 = complex of HDAC1, HDAC2
  NuRD complex = complex of RBBP7, MBD3, Mi-2, Ghost homologue of RBBP4, MTA1, MTA2, MTA3, (GATAD2A, GATAD2B), HDAC1:HDAC2
  Mi-2 = any of CHD4, CHD3
  MTA1, MTA2, MTA3 = any of MTA1, MTA2, MTA3
  (GATAD2A, GATAD2B) = any of GATAD2A, GATAD2B
  CoREST complex = complex of REST, KDM1A, RCOR1, HDAC1:HDAC2
  BHC complex = complex of HMG20B, KDM1A, RCOR1, PHF21A, HDAC1:HDAC2
  HDAC1:2-containing complex:HDAC2 inhibitors = complex of HDAC2 inhibitors, HDAC1:2-containing complex
Evidence (PubMed): 7513682, 26101246, 30911277, 21587264, 28090369, 30385631, 11742974, 10922406, 17211407

Members (23): ARID4A, ARID4B, BRMS1, CHD3, CHD4, GATAD2A, GATAD2B, HDAC1, HDAC2, HMG20B, KDM1A, MBD3, MTA1, MTA2, MTA3, PHF21A, RBBP7, RCOR1, REST, SAP18, SAP30, SAP30L, SUDS3

These steps make up the pathway: HDACs deacetylate histones
Reactome R-SSC-3214815

Parent pathway: Chromatin modifying enzymes

Evidence (PubMed): 12024216, 18282481, 12429021, 10922406, 10860984, 21872466, 21240272, 15050820, 12628926, 16955068, 12711221, 19747008, 16681389, 11948178, 11931768, 17694087, 11841934, 16289629, 17956988, 18292778, 15798178, 17211407, 10944117, 18285338, 9278492, 8824626, 11804585, 12606581, 23630073, 19065135